Organism: Mycolicibacterium rhodesiae NBB3. Proteins placed by automatic annotation (unreviewed entries).

Other members. Genes: pafA (MycrhN_5100, G8RWT0), prcA (MycrhN_5103, G8RWT3), prcB (MycrhN_5104, G8RWT4), pup (MycrhN_5105, G8RWT5), MycrhN_5106 (G8RWT6)

Pathway: proteasomal Pup-dependent pathway (protein degradation) in Mycolicibacterium rhodesiae NBB3.
